N-acetylmuramate degradation in Planotetraspora mira

Class: Amino-sugar metabolism. Proteins placed by automatic annotation (unreviewed entries).

Member: N-acetylmuramic acid 6-phosphate etherase (EC 4.2.1.126). Genes: murQ_2 (Pmi06nite_76670, A0A8J3TWP7), murQ_1 (Pmi06nite_61640, A0A8J3X915)
  N-acetyl-D-muramate 6-phosphate + H2O = N-acetyl-D-glucosamine 6-phosphate + (R)-lactate [RHEA:26410]
